# Starch and sucrose metabolism - Porphyromonas sp. oral taxon 275
KEGG pathway porp00500
Organism: Porphyromonas sp. oral taxon 275 (Prokaryotes > Bacteria > Bacteroidota > Porphyromonas)
Projected from a reference pathway through KEGG orthologs, so not all of it need apply to this organism.
Class: Metabolism > Carbohydrate metabolism

Glycogen degradation, glycogen => glucose-6P (module M00855, partly present):
Step 1: Starch => D-Glucose 1-phosphate. Starch + Orthophosphate <=> Amylose + D-Glucose 1-phosphate (R02111, EC 2.4.1.1). Catalysed by glycogen phosphorylase: glgP (J4862_06650).
Step 2: D-Glucose 1-phosphate <=> D-Glucose 6-phosphate (R08639, EC 5.4.2.2). Catalysed by phosphoglucomutase: J4862_03615.

Further reactions:
- ADP-glucose => Amylose. ADP-glucose + Amylose <=> ADP + Amylose (R02421, EC 2.4.1.21). Catalysed by starch synthase: J4862_00360.
- Amylose <=> Starch (R02110, EC 2.4.1.18). Catalysed by 1,4-alpha-glucan branching enzyme: J4862_05030.
- D-Glucose => D-Glucose 6-phosphate. ATP + D-Glucose <=> ADP + D-Glucose 6-phosphate (R00299, EC 2.7.1.2). Catalysed by glucokinase: J4862_00110.
- D-Glucose 6-phosphate <=> D-Fructose 6-phosphate (R00771, EC 5.3.1.9). Catalysed by glucose-6-phosphate isomerase: J4862_03845.
- Starch => D-Glucose. Starch + H2O <=> D-Glucose + Starch (R01790, EC 3.2.1.3). Catalysed by glucan 1,4-alpha-glucosidase: J4862_05860.
- Starch <=> Dextrin + Maltose (R02112, EC 3.2.1.1). Catalysed by alpha-amylase: J4862_04440.
- Dextrin => D-Glucose. Dextrin + H2O <=> D-Glucose + Dextrin (R01791, EC 3.2.1.3). Catalysed by glucan 1,4-alpha-glucosidase: J4862_05860.
- Maltodextrin => Maltose. Maltodextrin + H2O <=> Maltose (R11262, EC 3.2.1.1). Catalysed by alpha-amylase: J4862_04440.
- D-Fructose => D-Fructose 6-phosphate. ATP + D-Fructose <=> ADP + D-Fructose 6-phosphate (R00760, EC 2.7.1.4). Catalysed by fructokinase: J4862_06565.
